L-valine biosynthesis in Leptospira weilii serovar Ranarum str. ICFT

Class: Amino-acid biosynthesis. Proteins placed by automatic annotation (unreviewed entries).

Sub-pathway: L-valine from pyruvate
Step 1 of 4: acetolactate synthase (EC 2.2.1.6). Genes: ilvB_2 (LEP1GSC060_2381, N1WG76), ilvB_1 (LEP1GSC060_0050, N1WQY5), ilvN (LEP1GSC060_0049, N1WRC0)
  2 pyruvate + H(+) = (2S)-2-acetolactate + CO2 [RHEA:25249]
Step 2 of 4: ketol-acid reductoisomerase (NADP(+)) (EC 1.1.1.86); ketol-acid reductoisomerase [NAD(P)(+)] (EC 1.1.1.383). Genes: ilvC (LEP1GSC060_2841, N1WJ91)
  (2R)-2,3-dihydroxy-3-methylbutanoate + NADP(+) = (2S)-2-acetolactate + NADPH + H(+) [RHEA:22068]
  (2R,3R)-2,3-dihydroxy-3-methylpentanoate + NADP(+) = (S)-2-ethyl-2-hydroxy-3-oxobutanoate + NADPH + H(+) [RHEA:13493]
Step 3 of 4: dihydroxy-acid dehydratase (EC 4.2.1.9). Genes: ilvD (LEP1GSC060_0244, N1WC11)
  (2R,3R)-2,3-dihydroxy-3-methylpentanoate = (S)-3-methyl-2-oxopentanoate + H2O [RHEA:27694]
  (2R)-2,3-dihydroxy-3-methylbutanoate = 3-methyl-2-oxobutanoate + H2O [RHEA:24809]
Step 4 of 4: branched-chain-amino-acid transaminase (EC 2.6.1.42). Genes: ilvE (LEP1GSC060_2970, N1WN66)
  L-isoleucine + 2-oxoglutarate = (S)-3-methyl-2-oxopentanoate + L-glutamate [RHEA:24801]
  L-leucine + 2-oxoglutarate = 4-methyl-2-oxopentanoate + L-glutamate [RHEA:18321]
  L-valine + 2-oxoglutarate = 3-methyl-2-oxobutanoate + L-glutamate [RHEA:24813]
